Transport, extracellular in Peptoniphilus timonensis JC401
Subsystem of AGORA2 Peptoniphilus timonensis JC401, a genome-scale metabolic model of Peptoniphilus timonensis JC401, version 2.01. It holds 131 reactions and 85 genes.
Reactions are grouped by the subsystem they have in other AGORA2 strains.

reaction | equation | compartment | EC | gene rule | PMID
2DMMQ8abc: 2-Demethylmenaquinone 8 uptake via ABC transporter | 2-Demethylmenaquinone 8 [extracellular] + ATP [cytoplasm] + H2O [cytoplasm] -> 2-Demethylmenaquinone 8 [cytoplasm] + ADP [cytoplasm] + H+ [cytoplasm] + phosphate [cytoplasm] | several | - | - | -
3MOPt2r: 3-Methyl-2-oxopentanoate transport via proton symport reversible | 3-methyl-2-oxopentanoate [extracellular] + H+ [extracellular] <-> 3-methyl-2-oxopentanoate [cytoplasm] + H+ [cytoplasm] | several | - | - | -
ACGApts: N-Acetyl-D-glucosamine transport via PEP:Pyr PTS | N-acetyl-D-glucosamine [extracellular] + Phosphoenolpyruvate [cytoplasm] -> N-acetyl-D-glucosamine 6-phosphate(2-) [cytoplasm] + Pyruvate [cytoplasm] | several | 2.7.1.69 | g.24182.CDS.585 and unknown genes | -
ACtr: acetate transporter | Acetate [extracellular] <-> Acetate [cytoplasm] | several | - | - | -
ADOCBLabc: Adenosylcobalamin transport via ABC system | Adenosylcobalamin [extracellular] + ATP [cytoplasm] + H2O [cytoplasm] -> Adenosylcobalamin [cytoplasm] + ADP [cytoplasm] + H+ [cytoplasm] + phosphate [cytoplasm] | several | - | 1095770.3.1162_54.peg or 1095770.3.1163_54.peg or 1095770.3.1164_56.peg or 1095770.3.1165_55.peg | -
ALAASPabc: L-alanyl-L-aspartate transport via ABC system | L-alanyl-L-aspartate [extracellular] + ATP [cytoplasm] + H2O [cytoplasm] -> ADP [cytoplasm] + L-alanyl-L-aspartate [cytoplasm] + H+ [cytoplasm] + phosphate [cytoplasm] | several | - | g.24182.CDS.1707 or g.24182.CDS.1297 or g.24182.CDS.25 or g.24182.CDS.1053 or g.24182.CDS.729 or g.24182.CDS.433 or g.24182.CDS.1504 or g.24182.CDS.1427 | -
ALAGLNabc: L-alanyl-L-glutamine transport via ABC system | L-alanyl-L-glutamine [extracellular] + ATP [cytoplasm] + H2O [cytoplasm] -> ADP [cytoplasm] + L-alanyl-L-glutamine [cytoplasm] + H+ [cytoplasm] + phosphate [cytoplasm] | several | - | g.24182.CDS.1707 or g.24182.CDS.1297 or g.24182.CDS.1053 or g.24182.CDS.25 or g.24182.CDS.729 or g.24182.CDS.1504 or g.24182.CDS.433 or g.24182.CDS.1427 | -
ALAGLUabc: L-alanyl-L-glutamate transport via ABC system | L-alanyl-L-glutamate [extracellular] + ATP [cytoplasm] + H2O [cytoplasm] -> ADP [cytoplasm] + L-alanyl-L-glutamate [cytoplasm] + H+ [cytoplasm] + phosphate [cytoplasm] | several | - | g.24182.CDS.1297 or g.24182.CDS.1707 or g.24182.CDS.25 or g.24182.CDS.1053 or g.24182.CDS.729 or g.24182.CDS.1504 or g.24182.CDS.433 or g.24182.CDS.1427 | -
ALAGLYabc: L-alanylglycine transport via ABC system | L-alanylglycine [extracellular] + ATP [cytoplasm] + H2O [cytoplasm] -> ADP [cytoplasm] + L-alanylglycine [cytoplasm] + H+ [cytoplasm] + phosphate [cytoplasm] | several | - | g.24182.CDS.1707 or g.24182.CDS.1297 or g.24182.CDS.1053 or g.24182.CDS.25 or g.24182.CDS.729 or g.24182.CDS.1504 or g.24182.CDS.433 or g.24182.CDS.1427 | -
ALAHISabc: L-alanyl-L-histidine transport via ABC system | L-alanyl-L-histidine [extracellular] + ATP [cytoplasm] + H2O [cytoplasm] -> ADP [cytoplasm] + L-alanyl-L-histidine [cytoplasm] + H+ [cytoplasm] + phosphate [cytoplasm] | several | - | g.24182.CDS.1707 or g.24182.CDS.1297 or g.24182.CDS.25 or g.24182.CDS.1053 or g.24182.CDS.729 or g.24182.CDS.1427 or g.24182.CDS.433 or g.24182.CDS.1504 | -
ALALEUabc: L-alanyl-L-leucine transport via ABC system | L-alanyl-L-leucine [extracellular] + ATP [cytoplasm] + H2O [cytoplasm] -> ADP [cytoplasm] + L-alanyl-L-leucine [cytoplasm] + H+ [cytoplasm] + phosphate [cytoplasm] | several | - | g.24182.CDS.1297 or g.24182.CDS.1707 or g.24182.CDS.1053 or g.24182.CDS.25 or g.24182.CDS.729 or g.24182.CDS.1427 or g.24182.CDS.1504 or g.24182.CDS.433 | -
ALATHRabc: L-alanyl-L-threonine transport via ABC system | L-alanyl-L-threonine [extracellular] + ATP [cytoplasm] + H2O [cytoplasm] -> ADP [cytoplasm] + L-alanyl-L-threonine [cytoplasm] + H+ [cytoplasm] + phosphate [cytoplasm] | several | - | g.24182.CDS.1297 or g.24182.CDS.1707 or g.24182.CDS.25 or g.24182.CDS.1053 or g.24182.CDS.729 or g.24182.CDS.1427 or g.24182.CDS.1504 or g.24182.CDS.433 | -
ALAt4r: Alanine-Sodium symporter | L-alanine [extracellular] + Sodium [extracellular] <-> L-alanine [cytoplasm] + Sodium [cytoplasm] | several | - | g.24182.CDS.1846 | -
ALLTNt2r: Allatoin transport in via proton symport | Allantoin [extracellular] + H+ [extracellular] <-> Allantoin [cytoplasm] + H+ [cytoplasm] | several | - | g.24182.CDS.1718 | -
ARBTpts: arbutin transport via PEP:Pyr PTS | Arbutin [extracellular] + Phosphoenolpyruvate [cytoplasm] -> Arbutin 6-phosphate [cytoplasm] + Pyruvate [cytoplasm] | several | - | unknown genes and g.24182.CDS.585 and unknown gene | -
ARGt2: L arginine transport in via proton symport | L-arginine [extracellular] + H+ [extracellular] -> L-arginine [cytoplasm] + H+ [cytoplasm] | several | - | - | -
BTNabc: Biotin transport via ABC system | ATP [cytoplasm] + Biotin [extracellular] + H2O [cytoplasm] -> ADP [cytoplasm] + Biotin [cytoplasm] + H+ [cytoplasm] + phosphate [cytoplasm] | several | - | 1095770.3.166_16.peg | -
BUTt2r: Butyrate Transport via Proton Symport, Reversible | Butyrate [extracellular] + H+ [extracellular] <-> Butyrate [cytoplasm] + H+ [cytoplasm] | several | - | - | -
CBL1abc: Cob(1)alamin transport via ABC system | ATP [cytoplasm] + Cob(I)alamin [extracellular] + H2O [cytoplasm] -> ADP [cytoplasm] + Cob(I)alamin [cytoplasm] + H+ [cytoplasm] + phosphate [cytoplasm] | several | 3.6.3.33 | g.24182.CDS.1466 and unknown genes | -
CBL2abc: Cob(II)alamin transport via ABC system | ATP [cytoplasm] + Cob(II)alamin [extracellular] + H2O [cytoplasm] -> ADP [cytoplasm] + Cob(II)alamin [cytoplasm] + H+ [cytoplasm] + phosphate [cytoplasm] | several | - | g.24182.CDS.1466 and unknown genes | -
CD2abc1: cadmium transport out via ABC system | ATP [cytoplasm] + Cadmium [cytoplasm] + H2O [cytoplasm] -> ADP [cytoplasm] + Cadmium [extracellular] + H+ [cytoplasm] + phosphate [cytoplasm] | several | 3.6.3.3, 3.6.3.46 | g.24182.CDS.1188 or g.24182.CDS.1068 or g.24182.CDS.727 | -
CGLYabc: L-cysteinylglycine transport via ABC system | ATP [cytoplasm] + L-cysteinylglycine [extracellular] + H2O [cytoplasm] -> ADP [cytoplasm] + L-cysteinylglycine [cytoplasm] + H+ [cytoplasm] + phosphate [cytoplasm] | several | - | g.24182.CDS.1707 or g.24182.CDS.1297 or g.24182.CDS.1053 or g.24182.CDS.25 or g.24182.CDS.729 or g.24182.CDS.433 or g.24182.CDS.1504 or g.24182.CDS.1427 | -
CHLabc: choline transport via ABC system | ATP [cytoplasm] + Choline [extracellular] + H2O [cytoplasm] -> ADP [cytoplasm] + Choline [cytoplasm] + H+ [cytoplasm] + phosphate [cytoplasm] | several | - | g.24182.CDS.1214 and g.24182.CDS.1446 and g.24182.CDS.1426 and g.24182.CDS.1668 | -
CHOLabc: Choline ABC transport | ATP [cytoplasm] + Choline sulfate [extracellular] + H2O [cytoplasm] -> ADP [cytoplasm] + Choline sulfate [cytoplasm] + H+ [cytoplasm] + phosphate [cytoplasm] | several | - | g.24182.CDS.1426 and g.24182.CDS.1668 and g.24182.CDS.1446 and g.24182.CDS.1214 | -
CITCAt: citrate-ca2[c]:H+ symporter | calcium(2+) [extracellular] + Citrate [extracellular] + H+ [extracellular] <-> calcium(2+) [cytoplasm] + Citrate [cytoplasm] + H+ [cytoplasm] | several | - | - | -
CO2t: CO2 Transporter via Diffusion | CO2 [extracellular] <-> CO2 [cytoplasm] | several | - | - | -
COBALTt5: cobalt transport in/out via permease (no H+) | Co2+ [cytoplasm] <-> Co2+ [extracellular] | several | - | - | -
CRNabc: L-carnitine transport via ABC system | ATP [cytoplasm] + L-Carnitine [extracellular] + H2O [cytoplasm] -> ADP [cytoplasm] + L-Carnitine [cytoplasm] + H+ [cytoplasm] + phosphate [cytoplasm] | several | - | g.24182.CDS.1426 and g.24182.CDS.1668 and g.24182.CDS.1214 and g.24182.CDS.1446 | -
CRO4t3: chromate transport out via proton antiport | chromate [cytoplasm] + H+ [extracellular] <-> chromate [extracellular] + H+ [cytoplasm] | several | - | g.24182.CDS.1555 | -
CSNt6: cytosine transport inout via proton symporter | cytosine [extracellular] + H+ [extracellular] <-> cytosine [cytoplasm] + H+ [cytoplasm] | several | - | g.24182.CDS.1718 | -
DADNt2r: deoxyadenosine transport in via proton symport reversible | 2-deoxyadenosine [extracellular] + H+ [extracellular] <-> 2-deoxyadenosine [cytoplasm] + H+ [cytoplasm] | several | - | - | -
DAPabc: M-diaminopimelic acid ABC transport | meso-2,6-Diaminoheptanedioate [extracellular] + ATP [cytoplasm] + H2O [cytoplasm] -> meso-2,6-Diaminoheptanedioate [cytoplasm] + ADP [cytoplasm] + H+ [cytoplasm] + phosphate [cytoplasm] | several | - | - | -
DFDCYTDabc: Gemcitabine (2,2-difluorodeoxycytidine) Purine nucleoside ABC transporter | ATP [cytoplasm] + Gemcitabine [extracellular] + H2O [cytoplasm] -> ADP [cytoplasm] + Gemcitabine [cytoplasm] + H+ [cytoplasm] + phosphate [cytoplasm] | several | - | - | -
DFDURIte: 2,2-Difluorodeoxyuridine export | 2,2-Difluorodeoxyuridine [cytoplasm] -> 2,2-Difluorodeoxyuridine [extracellular] | several | - | - | -
DGSNt2r: Deoxyguanosine transport via proton symport reversible | Deoxyguanosine [extracellular] + H+ [extracellular] <-> Deoxyguanosine [cytoplasm] + H+ [cytoplasm] | several | - | - | -
DRIBabc: Deoxyribose transport via ABC system | ATP [cytoplasm] + 2-deoxy-D-ribose [extracellular] + H2O [cytoplasm] -> ADP [cytoplasm] + 2-deoxy-D-ribose [cytoplasm] + H+ [cytoplasm] + phosphate [cytoplasm] | several | - | unknown genes and g.24182.CDS.441 | -
D_LACt2: D-Lactate Transport via Proton Symport | H+ [extracellular] + D-lactate [extracellular] <-> H+ [cytoplasm] + D-lactate [cytoplasm] | several | - | - | -
FE2abc: iron (II) transport via ABC system | ATP [cytoplasm] + Fe2+ [extracellular] + H2O [cytoplasm] -> ADP [cytoplasm] + Fe2+ [cytoplasm] + H+ [cytoplasm] + phosphate [cytoplasm] | several | - | g.24182.CDS.440 | -
FE3abc: iron (III) transport via ABC system | ATP [cytoplasm] + Fe3+ [extracellular] + H2O [cytoplasm] -> ADP [cytoplasm] + Fe3+ [cytoplasm] + H+ [cytoplasm] + phosphate [cytoplasm] | several | 3.6.3.30 | - | -
FEDCabc: iron (III) dicitrate transport via ABC system | ATP [cytoplasm] + 2 Citrate [extracellular] + Fe3+ [extracellular] + H2O [cytoplasm] -> ADP [cytoplasm] + 2 Citrate [cytoplasm] + Fe3+ [cytoplasm] + H+ [cytoplasm] + phosphate [cytoplasm] | several | - | g.24182.CDS.1435 | -
FORt2r: formate transport in via proton symport | Formate [extracellular] + H+ [extracellular] <-> Formate [cytoplasm] + H+ [cytoplasm] | several | - | g.24182.CDS.1419 | -
FRUpts: D-fructose transport via PEP:Pyr PTS | D-Fructose [extracellular] + Phosphoenolpyruvate [cytoplasm] -> D-Fructose 1-phosphate [cytoplasm] + Pyruvate [cytoplasm] | several | - | unknown genes and g.24182.CDS.585 and unknown genes | -
GALTpts: Galactitol transport via PEP:Pyr PTS | galactitol [extracellular] + Phosphoenolpyruvate [cytoplasm] -> Galactitol 1-phosphate [cytoplasm] + Pyruvate [cytoplasm] | several | - | unknown genes and g.24182.CDS.585 and unknown gene | -
GAMpts: D-glucosamine transport via PEP:Pyr PTS | D-Glucosamine [extracellular] + Phosphoenolpyruvate [cytoplasm] -> D-Glucosamine 6-phosphate [cytoplasm] + Pyruvate [cytoplasm] | several | - | g.24182.CDS.585 and unknown gene | -
GLCpts: D-glucose transport via PEP:Pyr PTS | D-glucose [extracellular] + Phosphoenolpyruvate [cytoplasm] -> D-Glucose 6-phosphate [cytoplasm] + Pyruvate [cytoplasm] | several | - | unknown gene and g.24182.CDS.585 and unknown genes | -
GLUTARt2r: Glutarate transport via proton symport, reversible | Glutarate [extracellular] + H+ [extracellular] <-> Glutarate [cytoplasm] + H+ [cytoplasm] | several | - | - | -
GLUabc: L-glutamate transport via ABC system | ATP [cytoplasm] + L-glutamate [extracellular] + H2O [cytoplasm] -> ADP [cytoplasm] + L-glutamate [cytoplasm] + H+ [cytoplasm] + phosphate [cytoplasm] | several | 3.6.3.21 | g.24182.CDS.1368 or g.24182.CDS.98 | -
GLUt2r: L-glutamate transport via proton symport, reversible | L-glutamate [extracellular] + H+ [extracellular] <-> L-glutamate [cytoplasm] + H+ [cytoplasm] | several | - | g.24182.CDS.147 or g.24182.CDS.1705 | -
GLUt4r: Na+/glutamate symport (reversible) | L-glutamate [extracellular] + Sodium [extracellular] <-> L-glutamate [cytoplasm] + Sodium [cytoplasm] | several | - | - | -
GLYASNabc: Glycyl-L-asparagine transport via ABC system | ATP [cytoplasm] + Glycyl-L-asparagine [extracellular] + H2O [cytoplasm] -> ADP [cytoplasm] + Glycyl-L-asparagine [cytoplasm] + H+ [cytoplasm] + phosphate [cytoplasm] | several | - | g.24182.CDS.1297 or g.24182.CDS.1707 or g.24182.CDS.25 or g.24182.CDS.1053 or g.24182.CDS.729 or g.24182.CDS.1427 or g.24182.CDS.1504 or g.24182.CDS.433 | -
GLYASPabc: Glycyl-L-aspartate transport via ABC system | ATP [cytoplasm] + Glycyl-L-aspartate [extracellular] + H2O [cytoplasm] -> ADP [cytoplasm] + Glycyl-L-aspartate [cytoplasm] + H+ [cytoplasm] + phosphate [cytoplasm] | several | - | g.24182.CDS.1297 or g.24182.CDS.1707 or g.24182.CDS.1053 or g.24182.CDS.25 or g.24182.CDS.729 or g.24182.CDS.433 or g.24182.CDS.1504 or g.24182.CDS.1427 | -
GLYBabc: Glycine betaine transport via ABC system | ATP [cytoplasm] + glycine betaine [extracellular] + H2O [cytoplasm] -> ADP [cytoplasm] + glycine betaine [cytoplasm] + H+ [cytoplasm] + phosphate [cytoplasm] | several | - | g.24182.CDS.1744 or g.24182.CDS.1399 or g.24182.CDS.1823 | -
GLYCYSabc: Gly-Cys ABC transporter | ATP [cytoplasm] + Gly-Cys [extracellular] + H2O [cytoplasm] -> ADP [cytoplasm] + Gly-Cys [cytoplasm] + H+ [cytoplasm] + phosphate [cytoplasm] | several | - | g.24182.CDS.1707 or g.24182.CDS.1297 or g.24182.CDS.25 or g.24182.CDS.1053 or g.24182.CDS.729 or g.24182.CDS.1427 or g.24182.CDS.1504 or g.24182.CDS.433 | -
GLYGLNabc: Glycyl-L-glutamine transport via ABC system | ATP [cytoplasm] + Glycyl-L-glutamine [extracellular] + H2O [cytoplasm] -> ADP [cytoplasm] + Glycyl-L-glutamine [cytoplasm] + H+ [cytoplasm] + phosphate [cytoplasm] | several | - | g.24182.CDS.1707 or g.24182.CDS.1297 or g.24182.CDS.1053 or g.24182.CDS.25 or g.24182.CDS.729 or g.24182.CDS.1504 or g.24182.CDS.433 or g.24182.CDS.1427 | -
GLYGLUabc: Glycyl-L-glutamate transport via ABC system | ATP [cytoplasm] + Glycyl-L-glutamate [extracellular] + H2O [cytoplasm] -> ADP [cytoplasm] + Glycyl-L-glutamate [cytoplasm] + H+ [cytoplasm] + phosphate [cytoplasm] | several | - | g.24182.CDS.1707 or g.24182.CDS.1297 or g.24182.CDS.1053 or g.24182.CDS.25 or g.24182.CDS.729 or g.24182.CDS.1427 or g.24182.CDS.1504 or g.24182.CDS.433 | -
GLYLEUPEPT1tc: Transport of Glycylleucine by the Apical Pept1 Amino Acid Transporters | Glycylleucine [extracellular] + H+ [extracellular] -> Glycylleucine [cytoplasm] + H+ [cytoplasm] | several | - | g.24182.CDS.1297 or g.24182.CDS.1707 or g.24182.CDS.1053 or g.24182.CDS.25 or g.24182.CDS.729 or g.24182.CDS.1504 or g.24182.CDS.433 or g.24182.CDS.1427 | -
GLYMETabc: Glycyl-L-methionine transport via ABC system | ATP [cytoplasm] + Glycyl-L-methionine [extracellular] + H2O [cytoplasm] -> ADP [cytoplasm] + Glycyl-L-methionine [cytoplasm] + H+ [cytoplasm] + phosphate [cytoplasm] | several | - | g.24182.CDS.1707 or g.24182.CDS.1297 or g.24182.CDS.25 or g.24182.CDS.1053 or g.24182.CDS.729 or g.24182.CDS.433 or g.24182.CDS.1504 or g.24182.CDS.1427 | -
GLYPHEabc: Glycyl-L-phenylalanine transport via ABC system | ATP [cytoplasm] + Glycylphenylalanine [extracellular] + H2O [cytoplasm] -> ADP [cytoplasm] + Glycylphenylalanine [cytoplasm] + H+ [cytoplasm] + phosphate [cytoplasm] | several | - | g.24182.CDS.1707 or g.24182.CDS.1297 or g.24182.CDS.1053 or g.24182.CDS.25 or g.24182.CDS.729 or g.24182.CDS.433 or g.24182.CDS.1504 or g.24182.CDS.1427 | -
GLYPROabc: Glycyl-L-proline transport via ABC system | ATP [cytoplasm] + Glycylproline [extracellular] + H2O [cytoplasm] -> ADP [cytoplasm] + Glycylproline [cytoplasm] + H+ [cytoplasm] + phosphate [cytoplasm] | several | - | g.24182.CDS.1297 or g.24182.CDS.1707 or g.24182.CDS.1053 or g.24182.CDS.25 or g.24182.CDS.729 or g.24182.CDS.1427 or g.24182.CDS.433 or g.24182.CDS.1504 | -
GLYTYRabc: Glycyl-L-tyrosine transport via ABC system | ATP [cytoplasm] + Glycyl-L-tyrosine [extracellular] + H2O [cytoplasm] -> ADP [cytoplasm] + Glycyl-L-tyrosine [cytoplasm] + H+ [cytoplasm] + phosphate [cytoplasm] | several | - | g.24182.CDS.1297 or g.24182.CDS.1707 or g.24182.CDS.25 or g.24182.CDS.1053 or g.24182.CDS.729 or g.24182.CDS.1427 or g.24182.CDS.1504 or g.24182.CDS.433 | -
GLYt2r: Glycine Reversible Transport via Proton Symport | Glycine [extracellular] + H+ [extracellular] <-> Glycine [cytoplasm] + H+ [cytoplasm] | several | - | - | -
GUAt2: guanine transport in via proton symport | Guanine [extracellular] + H+ [extracellular] -> Guanine [cytoplasm] + H+ [cytoplasm] | several | - | - | -
H2Ot: H2O Transport via Diffusion | H2O [extracellular] <-> H2O [cytoplasm] | several | - | - | -
HEMEti: Heme transport via ABC system | ATP [cytoplasm] + H2O [cytoplasm] + Protoheme [extracellular] -> ADP [cytoplasm] + H+ [cytoplasm] + Protoheme [cytoplasm] + phosphate [cytoplasm] | several | 3.6.3.41 | - | -
HG2abc: Mercury (Hg+2) ABC transporter | ATP [cytoplasm] + H2O [cytoplasm] + Hg2+ [cytoplasm] -> ADP [cytoplasm] + H+ [cytoplasm] + Hg2+ [extracellular] + phosphate [cytoplasm] | several | - | g.24182.CDS.1188 or g.24182.CDS.1068 or g.24182.CDS.727 | -
HISt2r: L-histidine reversible transport via proton symport | H+ [extracellular] + L-histidine [extracellular] <-> H+ [cytoplasm] + L-histidine [cytoplasm] | several | - | - | -
HYXNti: Hypoxanthine transport irreversible | Hypoxanthine [extracellular] -> Hypoxanthine [cytoplasm] | several | - | g.24182.CDS.359 | -
ILEt2r: L-isoleucine reversible transport via proton symport | H+ [extracellular] + L-isoleucine [extracellular] <-> H+ [cytoplasm] + L-isoleucine [cytoplasm] | several | - | g.24182.CDS.953 | -
ILEt4: Transport of L-Isoleucine  via Sodium Symport | L-isoleucine [extracellular] + Sodium [extracellular] -> L-isoleucine [cytoplasm] + Sodium [cytoplasm] | several | - | 1095770.3.251_27.peg | -
INDOLEt2r: Indole transport via proton symport, reversible | H+ [extracellular] + Indole [extracellular] <-> H+ [cytoplasm] + Indole [cytoplasm] | several | - | - | -
LEUt2r: L-leucine reversible transport via proton symport | H+ [extracellular] + L-leucine [extracellular] <-> H+ [cytoplasm] + L-leucine [cytoplasm] | several | - | g.24182.CDS.953 | -
LEUt4: Transport of L-Leucine via Sodium Symport | L-leucine [extracellular] + Sodium [extracellular] -> L-leucine [cytoplasm] + Sodium [cytoplasm] | several | - | 1095770.3.251_27.peg | -
LYSt2r: L-lysine reversible transport via proton symport | H+ [extracellular] + L-lysine [extracellular] <-> H+ [cytoplasm] + L-lysine [cytoplasm] | several | - | - | -
MALTpts: maltose transport via PEP:Pyr PTS | Maltose [extracellular] + Phosphoenolpyruvate [cytoplasm] -> Maltose 6-phosphate [cytoplasm] + Pyruvate [cytoplasm] | several | - | unknown gene and g.24182.CDS.585 and unknown genes | -
MANpts: D-mannose transport via PEP:Pyr PTS | D-Mannose [extracellular] + Phosphoenolpyruvate [cytoplasm] -> D-Mannose 6-phosphate [cytoplasm] + Pyruvate [cytoplasm] | several | - | g.24182.CDS.585 and unknown genes | -
METALAabc: L-methionyl-L-alanine transport via ABC system | ATP [cytoplasm] + H2O [cytoplasm] + L-methionyl-L-alanine [extracellular] -> ADP [cytoplasm] + H+ [cytoplasm] + L-methionyl-L-alanine [cytoplasm] + phosphate [cytoplasm] | several | - | g.24182.CDS.1297 or g.24182.CDS.1707 or g.24182.CDS.1053 or g.24182.CDS.25 or g.24182.CDS.729 or g.24182.CDS.433 or g.24182.CDS.1504 or g.24182.CDS.1427 | -
METDabc: D-methionine transport via ABC system | ATP [cytoplasm] + H2O [cytoplasm] + D-Methionine [extracellular] -> ADP [cytoplasm] + H+ [cytoplasm] + D-Methionine [cytoplasm] + phosphate [cytoplasm] | several | - | unknown gene and g.24182.CDS.743 and g.24182.CDS.976 | -
METSOX1abc: L-methionine S-oxide transport via ABC system | ATP [cytoplasm] + H2O [cytoplasm] + L-Methionine Sulfoxide [extracellular] -> ADP [cytoplasm] + H+ [cytoplasm] + L-Methionine Sulfoxide [cytoplasm] + phosphate [cytoplasm] | several | - | g.24182.CDS.976 and g.24182.CDS.743 and unknown gene | -
METSOX2abc: L-methionine R-oxide transport via ABC system | ATP [cytoplasm] + H2O [cytoplasm] + L-methionine-R-sulfoxide [extracellular] -> ADP [cytoplasm] + H+ [cytoplasm] + L-methionine-R-sulfoxide [cytoplasm] + phosphate [cytoplasm] | several | - | unknown gene and g.24182.CDS.976 and g.24182.CDS.743 | -
METabc: L-methionine transport via ABC system | ATP [cytoplasm] + H2O [cytoplasm] + L-methionine [extracellular] -> ADP [cytoplasm] + H+ [cytoplasm] + L-methionine [cytoplasm] + phosphate [cytoplasm] | several | - | 1095770.3.75_23.peg or 1095770.3.76_24.peg or 1095770.3.77_25.peg or 1095770.3.901_23.peg | -
METt2r: L-methionine reversible transport via proton symport | H+ [extracellular] + L-methionine [extracellular] <-> H+ [cytoplasm] + L-methionine [cytoplasm] | several | - | 1095770.3.1181.peg | -
MK8t: Menaquinone Secretion/ Uptake (Menaquinone 8) | Menaquinone 8 [cytoplasm] <-> Menaquinone 8 [extracellular] | several | - | - | -
MNLpts: mannitol transport via PEP:Pyr PTS | D-Mannitol [extracellular] + Phosphoenolpyruvate [cytoplasm] -> D-Mannitol 1-phosphate [cytoplasm] + Pyruvate [cytoplasm] | several | - | unknown genes and g.24182.CDS.585 and unknown gene | -
MNt2: manganese transport in via proton symport | H+ [extracellular] + Mn2+ [extracellular] -> H+ [cytoplasm] + Mn2+ [cytoplasm] | several | - | g.24182.CDS.584 | -
NACt2r: Nicotinic acid transport by proton symport reversible | H+ [cytoplasm] + Nicotinate [cytoplasm] <-> H+ [extracellular] + Nicotinate [extracellular] | several | - | - | -
NAt3_1: Sodium Proton Antiporter (H:Na Is 1:1) | H+ [extracellular] + Sodium [cytoplasm] <-> H+ [cytoplasm] + Sodium [extracellular] | several | - | g.24182.CDS.509 or ((g.24182.CDS.1808 or g.24182.CDS.1043 or g.24182.CDS.1359 or g.24182.CDS.1089) and g.24182.CDS.509) | -
NH4tb: Transport of Ammonium ion | Ammonium [extracellular] <-> Ammonium [cytoplasm] | several | 3.2.1.18 | - | -
O2t: O2 Transport (Diffusion) | O2 [extracellular] <-> O2 [cytoplasm] | several | - | - | -
OCDCAt2: Octadecanoate transport via proton symport | H+ [extracellular] + octadecanoate (n-C18:0) [extracellular] -> H+ [cytoplasm] + octadecanoate (n-C18:0) [cytoplasm] | several | - | - | -
PBt: Lead (Pb+2) ABC transporter | ATP [cytoplasm] + H2O [cytoplasm] + Lead [cytoplasm] -> ADP [cytoplasm] + H+ [cytoplasm] + Lead [extracellular] + phosphate [cytoplasm] | several | - | g.24182.CDS.727 or g.24182.CDS.1068 or g.24182.CDS.1188 | -
PHEt2r: L-phenylalanine reversible transport via proton symport | H+ [extracellular] + L-phenylalanine [extracellular] <-> H+ [cytoplasm] + L-phenylalanine [cytoplasm] | several | - | - | -
PIabc: phosphate transport via ABC system | ATP [cytoplasm] + H2O [cytoplasm] + phosphate [extracellular] -> ADP [cytoplasm] + H+ [cytoplasm] + 2 phosphate [cytoplasm] | several | 3.6.3.27 | g.24182.CDS.1212 and g.24182.CDS.1107 and g.24182.CDS.1081 and g.24182.CDS.1331 | -
PIt7ir | 3 Sodium [extracellular] + phosphate [extracellular] -> 3 Sodium [cytoplasm] + phosphate [cytoplasm] | several | - | g.24182.CDS.1262 | -
PNTOabc: Pantothenate transport via ECF transporter | ATP [cytoplasm] + H2O [cytoplasm] + (R)-Pantothenate [extracellular] -> ADP [cytoplasm] + H+ [cytoplasm] + phosphate [cytoplasm] + (R)-Pantothenate [cytoplasm] | several | - | 1095770.3.992.peg | -
PROabc: L-proline transport via ABC system | ATP [cytoplasm] + H2O [cytoplasm] + L-proline [extracellular] -> ADP [cytoplasm] + H+ [cytoplasm] + phosphate [cytoplasm] + L-proline [cytoplasm] | several | - | g.24182.CDS.1744 or g.24182.CDS.1823 or g.24182.CDS.1399 | -
PTRCabc: Putrescine-ABC transport | ATP [cytoplasm] + H2O [cytoplasm] + Putrescine [extracellular] -> ADP [cytoplasm] + H+ [cytoplasm] + phosphate [cytoplasm] + Putrescine [cytoplasm] | several | 3.6.3.31 | unknown gene and g.24182.CDS.736 and (g.24182.CDS.501 or g.24182.CDS.961) and (g.24182.CDS.18 or g.24182.CDS.398 or g.24182.CDS.139) and g.24182.CDS.867 and unknown genes | -
PYDAMabc: Pyridoxamine transport via ECF transporter | ATP [cytoplasm] + H2O [cytoplasm] + Pyridoxamine [extracellular] -> ADP [cytoplasm] + H+ [cytoplasm] + phosphate [cytoplasm] + Pyridoxamine [cytoplasm] | several | - | - | -
PYDXNabc: Pyridoxine transport via ECF transporter | ATP [cytoplasm] + H2O [cytoplasm] + Pyridoxine [extracellular] -> ADP [cytoplasm] + H+ [cytoplasm] + phosphate [cytoplasm] + Pyridoxine [cytoplasm] | several | - | 1095770.3.1016_18.peg | -
PYDXabc: Pyridoxal transport via ECF transporter | ATP [cytoplasm] + H2O [cytoplasm] + Pyridoxal [extracellular] -> ADP [cytoplasm] + H+ [cytoplasm] + phosphate [cytoplasm] + Pyridoxal [cytoplasm] | several | - | - | -
Q8abc: Ubiquinone-8 uptake via ABC transporter | ATP [cytoplasm] + H2O [cytoplasm] + Ubiquinone-8 [extracellular] -> ADP [cytoplasm] + H+ [cytoplasm] + phosphate [cytoplasm] + Ubiquinone-8 [cytoplasm] | several | - | - | -
RIBFLVt2r: riboflavin transport in via proton symport reversible | H+ [extracellular] + Riboflavin [extracellular] <-> H+ [cytoplasm] + Riboflavin [cytoplasm] | several | - | g.24182.CDS.957 | -
RIBFLVt3: Riboflavin Transport (ATP Dependent) | ATP [cytoplasm] + H2O [cytoplasm] + Riboflavin [extracellular] -> ADP [cytoplasm] + H+ [cytoplasm] + phosphate [cytoplasm] + Riboflavin [cytoplasm] | several | - | 1095770.3.973.peg | -
SALCpts: salicin transport via PEP:Pyr PTS | Phosphoenolpyruvate [cytoplasm] + Salicin [extracellular] -> Pyruvate [cytoplasm] + Salicin 6-phosphate [cytoplasm] | several | - | unknown gene and g.24182.CDS.585 and unknown genes | -
SBTpts: D sorbitol transport via PEPPyr PTS | Phosphoenolpyruvate [cytoplasm] + D-glucitol [extracellular] -> Pyruvate [cytoplasm] + D-Sorbitol 6-phosphate [cytoplasm] | several | - | unknown genes and g.24182.CDS.585 and unknown genes | -
SERt2r: L-serine reversible transport via proton symport | H+ [extracellular] + L-serine [extracellular] <-> H+ [cytoplasm] + L-serine [cytoplasm] | several | - | - | -
SHEMEabc: Siroheme transport via ABC system | ATP [cytoplasm] + H2O [cytoplasm] + Siroheme [extracellular] -> ADP [cytoplasm] + H+ [cytoplasm] + phosphate [cytoplasm] + Siroheme [cytoplasm] | several | - | - | -
SO4t2: sulfate transport in via proton symport | H+ [extracellular] + sulfate [extracellular] <-> H+ [cytoplasm] + sulfate [cytoplasm] | several | - | - | -
SPMDabc: spermidine transport via ABC system | ATP [cytoplasm] + H2O [cytoplasm] + Spermidine [extracellular] -> ADP [cytoplasm] + H+ [cytoplasm] + phosphate [cytoplasm] + Spermidine [cytoplasm] | several | 3.6.3.31 | unknown genes and g.24182.CDS.867 and g.24182.CDS.736 and (g.24182.CDS.139 or g.24182.CDS.18 or g.24182.CDS.398) and (g.24182.CDS.501 or g.24182.CDS.961) and unknown gene | -
SUCCt2r: succinate transport via proton symport | H+ [extracellular] + Succinate [extracellular] <-> H+ [cytoplasm] + Succinate [cytoplasm] | several | - | - | -
SUCpts: sucrose transport via PEP:Pyr PTS | Phosphoenolpyruvate [cytoplasm] + Sucrose [extracellular] -> Pyruvate [cytoplasm] + Sucrose 6-phosphate [cytoplasm] | several | 2.7.1.69 | unknown gene and g.24182.CDS.585 and unknown genes | -
THMDt2r: Thymidine Transport in via Proton Symport Reversible | H+ [extracellular] + Thymidine [extracellular] <-> H+ [cytoplasm] + Thymidine [cytoplasm] | several | - | - | -
THMabc: thiamine transport via ABC system | ATP [cytoplasm] + H2O [cytoplasm] + Thiamin [extracellular] -> ADP [cytoplasm] + H+ [cytoplasm] + phosphate [cytoplasm] + Thiamin [cytoplasm] | several | - | 1095770.3.926_25.peg or 1095770.3.927_23.peg or 1095770.3.928_24.peg | -
THMt3: Thiamine Transport in via Proton Antiport | H+ [cytoplasm] + Thiamin [extracellular] <-> H+ [extracellular] + Thiamin [cytoplasm] | several | - | g.24182.CDS.1718 | -
TREpts: trehalose transport via PEP:Pyr PTS | Phosphoenolpyruvate [cytoplasm] + Trehalose [extracellular] -> Pyruvate [cytoplasm] + alpha,alpha-Trehalose 6-phosphate [cytoplasm] | several | 2.7.1.69 | g.24182.CDS.585 and unknown genes | -
TRPt2r: L-tryptophan reversible transport via proton symport | H+ [extracellular] + L-tryptophan [extracellular] <-> H+ [cytoplasm] + L-tryptophan [cytoplasm] | several | - | - | -
TYRt2r: L-tyrosine reversible transport via proton symport | H+ [extracellular] + L-tyrosine [extracellular] <-> H+ [cytoplasm] + L-tyrosine [cytoplasm] | several | - | - | -
URAt2: uracil transport in via proton symport | H+ [extracellular] + uracil [extracellular] -> H+ [cytoplasm] + uracil [cytoplasm] | several | - | g.24182.CDS.1718 | -
VALt2r: L-valine reversible transport via proton symport | H+ [extracellular] + L-valine [extracellular] <-> H+ [cytoplasm] + L-valine [cytoplasm] | several | - | g.24182.CDS.953 | -
VALt4: L-Valine Transport in via Sodium Symport | Sodium [extracellular] + L-valine [extracellular] -> Sodium [cytoplasm] + L-valine [cytoplasm] | several | - | 1095770.3.251_27.peg | -
ZNabc: zinc transport via ABC system | ATP [cytoplasm] + H2O [cytoplasm] + Zinc [extracellular] -> ADP [cytoplasm] + H+ [cytoplasm] + phosphate [cytoplasm] + Zinc [cytoplasm] | several | 3.6.3.5 | g.24182.CDS.505 and g.24182.CDS.90 and g.24182.CDS.877 | -
r2137: Major Facilitator(MFS) TCDB:2.A.1.14.6 | Chloride [extracellular] <-> Chloride [cytoplasm] | several | - | - | -
Cuabc: Copper transport via ABC system | ATP [cytoplasm] + Cu2+ [extracellular] + H2O [cytoplasm] -> ADP [cytoplasm] + Cu2+ [cytoplasm] + H+ [cytoplasm] + phosphate [cytoplasm] | several | 3.6.3.4 | g.24182.CDS.727 or g.24182.CDS.1068 or g.24182.CDS.1188 | -
Cut1: Copper export via ATPase | ATP [cytoplasm] + Cu2+ [cytoplasm] + H2O [cytoplasm] -> ADP [cytoplasm] + Cu2+ [extracellular] + H+ [cytoplasm] + phosphate [cytoplasm] | several | 3.6.3, 3.6.3.4 | g.24182.CDS.727 or g.24182.CDS.1068 or g.24182.CDS.1188 | -
FOLABCCte: Folate Transport by ABCa11 | ATP [cytoplasm] + Folate [cytoplasm] + H2O [cytoplasm] -> ADP [cytoplasm] + Folate [extracellular] + H+ [cytoplasm] + phosphate [cytoplasm] | several | - | 1095770.3.770_26.peg or 1095770.3.771_27.peg or 1095770.3.772_27.peg or 1095770.3.773_27.peg | -
FOLt: Folate Transport via Proton Symport | Folate [extracellular] + H+ [extracellular] <-> Folate [cytoplasm] + H+ [cytoplasm] | several | - | - | -
Kt1r: potassium transport via uniport reversible (facilitated diffusion) | potassium [extracellular] <-> potassium [cytoplasm] | several | - | - | -
Kt3: potassium proton antiporter irreversible | H+ [extracellular] + potassium [cytoplasm] -> H+ [cytoplasm] + potassium [extracellular] | several | - | g.24182.CDS.935 or g.24182.CDS.1307 or g.24182.CDS.158 or g.24182.CDS.1825 or g.24182.CDS.1433 | -
MG2abc: magnesium transport via ABC system | ATP [cytoplasm] + H2O [cytoplasm] + magnesium [extracellular] -> ADP [cytoplasm] + H+ [cytoplasm] + magnesium [cytoplasm] + phosphate [cytoplasm] | several | 3.6.3.2 | - | -
MGt5: magnesium transport in/out via permease (no H+) | magnesium [cytoplasm] <-> magnesium [extracellular] | several | - | g.24182.CDS.1264 or g.24182.CDS.963 | -
RIBABCte: D-ribose transport out via ABC system | ATP [cytoplasm] + H2O [cytoplasm] + D-ribose [cytoplasm] -> ADP [cytoplasm] + H+ [cytoplasm] + phosphate [cytoplasm] + D-ribose [extracellular] | several | - | g.24182.CDS.441 and unknown genes | -
RIBabc: D-ribose transport via ABC system | ATP [cytoplasm] + H2O [cytoplasm] + D-ribose [extracellular] -> ADP [cytoplasm] + H+ [cytoplasm] + phosphate [cytoplasm] + D-ribose [cytoplasm] | several | 3.6.3.17 | unknown genes and g.24182.CDS.441 | -

Genes: g.24182.CDS.585, 1095770.3.1162_54.peg, 1095770.3.1163_54.peg, 1095770.3.1164_56.peg, 1095770.3.1165_55.peg, g.24182.CDS.1707, g.24182.CDS.1297, g.24182.CDS.25, g.24182.CDS.1053, g.24182.CDS.729, g.24182.CDS.433, g.24182.CDS.1504, g.24182.CDS.1427, g.24182.CDS.1846, g.24182.CDS.1718, 1095770.3.166_16.peg, g.24182.CDS.1466, g.24182.CDS.1188, g.24182.CDS.1068, g.24182.CDS.727, g.24182.CDS.1214, g.24182.CDS.1446, g.24182.CDS.1426, g.24182.CDS.1668, g.24182.CDS.1555, g.24182.CDS.441, g.24182.CDS.440, g.24182.CDS.1435, 1095770.3.770_26.peg, 1095770.3.771_27.peg, 1095770.3.772_27.peg, 1095770.3.773_27.peg, g.24182.CDS.1419, g.24182.CDS.1368, g.24182.CDS.98, g.24182.CDS.147, g.24182.CDS.1705, g.24182.CDS.1744, g.24182.CDS.1399, g.24182.CDS.1823, g.24182.CDS.359, g.24182.CDS.953, 1095770.3.251_27.peg, g.24182.CDS.935, g.24182.CDS.1307, g.24182.CDS.158, g.24182.CDS.1825, g.24182.CDS.1433, g.24182.CDS.743, g.24182.CDS.976, 1095770.3.75_23.peg, 1095770.3.76_24.peg, 1095770.3.77_25.peg, 1095770.3.901_23.peg, 1095770.3.1181.peg, g.24182.CDS.1264, g.24182.CDS.963, g.24182.CDS.584, g.24182.CDS.509, g.24182.CDS.1808, g.24182.CDS.1043, g.24182.CDS.1359, g.24182.CDS.1089, g.24182.CDS.1212, g.24182.CDS.1107, g.24182.CDS.1081, g.24182.CDS.1331, g.24182.CDS.1262, 1095770.3.992.peg, g.24182.CDS.736, g.24182.CDS.501, g.24182.CDS.961, g.24182.CDS.18, g.24182.CDS.398, g.24182.CDS.139, g.24182.CDS.867, 1095770.3.1016_18.peg, g.24182.CDS.957, 1095770.3.973.peg, 1095770.3.926_25.peg, 1095770.3.927_23.peg, 1095770.3.928_24.peg, g.24182.CDS.505, g.24182.CDS.90, g.24182.CDS.877